A KEGG organism pathway
Organism: Nostoc piscinale (Prokaryotes > Bacteria > Cyanobacteriota > Nostoc)
Projected from a reference pathway through KEGG orthologs, so not all of it need apply to this organism.
Only part of this genome's gene assignments is listed here.

Reactions
- Acetyl-CoA => Malonyl-CoA. ATP + Acetyl-CoA + HCO3- <=> ADP + Orthophosphate + Malonyl-CoA (R00742, EC 6.4.1.2). Catalysed by acetyl-CoA carboxylase, biotin carboxylase subunit: ACX27_30280; acetyl-CoA carboxylase carboxyl transferase subunit beta: ACX27_30090.
- Acetyl-CoA => Pyruvate. 2 Reduced ferredoxin + Acetyl-CoA + CO2 + 2 H+ <=> 2 Oxidized ferredoxin + Pyruvate + CoA (R01196, EC 1.2.7.1). Catalysed by pyruvate-ferredoxin/flavodoxin oxidoreductase: ACX27_07490.
- Acetyl-CoA => Pyruvate. Pyruvate + CoA + Oxidized flavodoxin <=> Acetyl-CoA + CO2 + Reduced flavodoxin (R10866, EC 1.2.8.1). Catalysed by pyruvate-ferredoxin/flavodoxin oxidoreductase: ACX27_07490.
- Succinate => Succinyl-CoA. ATP + Succinate + CoA <=> ADP + Orthophosphate + Succinyl-CoA (R00405, EC 6.2.1.5). Catalysed by succinyl-CoA synthetase alpha subunit: ACX27_00380.
- 2-Oxoglutarate => Isocitrate. Isocitrate + NADP+ <=> 2-Oxoglutarate + CO2 + NADPH + H+ (R00267, EC 1.1.1.42). Catalysed by isocitrate dehydrogenase: ACX27_04830.
- Acetate => Acetyl-CoA. ATP + Acetate + CoA <=> AMP + Diphosphate + Acetyl-CoA (R00235, EC 6.2.1.1). Catalysed by acetyl-CoA synthetase: ACX27_11440.

The pathway described above: Carbon fixation pathways in prokaryotes - Nostoc piscinale
KEGG pathway npz00720
Class: Metabolism > Energy metabolism
